Pathway: Naphthalene degradation - Mageeibacillus indolicus
KEGG pathway clo00626
Organism: Mageeibacillus indolicus (Prokaryotes > Bacteria > Clostridia > Mageeibacillus)
Genes are placed on KEGG's reference pathway by orthology. The organism may not use every step.
Class: Metabolism > Xenobiotics biodegradation and metabolism

## Reactions
1-Hydroxymethylnaphthalene => 1-Naphthaldehyde. 1-Hydroxymethylnaphthalene + NAD+ <=> 1-Naphthaldehyde + NADH + H+ (R06917, EC 1.1.1.1). Catalysed by acetaldehyde dehydrogenase / alcohol dehydrogenase: HMPREF0868_0538.
(2-Naphthyl)methanol => 2-Naphthaldehyde. (2-Naphthyl)methanol + NAD+ <=> 2-Naphthaldehyde + NADH + H+ (R06927, EC 1.1.1.1). Catalysed by acetaldehyde dehydrogenase / alcohol dehydrogenase: HMPREF0868_0538.
